# Exopolysaccharide biosynthesis - Pantoea sp. At-9b
KEGG pathway pao00543
Organism: Pantoea sp. At-9b (Prokaryotes > Bacteria > Enterobacteria > Pantoea)
Genes are placed on KEGG's reference pathway by orthology. The organism may not use every step.
Class: Metabolism > Glycan biosynthesis and metabolism

Extracellular polysaccharides or exopolysaccharides (EPS) are diverse macromolecules synthesized by microorganisms and secreted into the surrounding environment. Major parts of biofilms for bacterial communities are formed by exopolysaccharides, such as colonic acid, alginate, Psl polysaccharide, poly-N-acetyl-glucosamine and vibrio polysaccharide. Other examples of EPSs include amylovoran and stewartan in plant-pathogenic bacteria, as well as industrially used xanthan.

## Genes
* Pat9b_0333: putative capsular polysacharide biosynthesis transferase [K03819; EC 2.3.1.-]
* Pat9b_2587: glycosyl transferase group 1 [K16703; EC 2.4.-.-]
* Pat9b_2588: polysaccharide pyruvyl transferase [K16710]
* Pat9b_0142: undecaprenyl-phosphate alpha-N-acetylglucosaminyl 1-phosphatetransferase [K02851; EC 2.7.8.33, 2.7.8.35]
* Pat9b_0151: glycosyl transferase, WecB/TagA/CpsF family [K02852; EC 2.4.1.180]
* Pat9b_0149: 4-alpha-L-fucosyltransferase [K12582; EC 2.4.1.325]
* Pat9b_3884: serine O-acetyltransferase [K00640; EC 2.3.1.30]
* Pat9b_2596: Undecaprenyl-phosphate galactose phosphotransferase, WbaP [K16707]
* Pat9b_5000: Undecaprenyl-phosphate galactose phosphotransferase, WbaP [K16707]
* Pat9b_2592: glycosyl transferase family 2 [K16700; EC 2.4.-.-]
* Pat9b_2590: glycosyl transferase group 1 [K25957]
* Pat9b_2591: glycosyl transferase family 2 [K25958]
